Carbohydrate-active enzymes of one genome, by CAZy family (locus or protein name [GenBank protein]).
Glycoside Hydrolases (GH) in 4 proteins; GlycosylTransferases (GT) in 26 proteins; Carbohydrate Esterases (CE) in 1 proteins; Carbohydrate-Binding Modules (CBM) in 1 proteins

GH23
  CVOL_0711 (SlT) [AJC94022.1]
GH23+CBM50
  CVOL_0648 (MltD) [AJC93959.1]
GHnc
  CVOL_0014 [AJC93367.1]
  CVOL_0055 [AJC93406.1]
GT2
  CVOL_0293 [AJC93637.1]
  CVOL_0298 [AJC93642.1]
  CVOL_1221 [AJC94520.1]
  CVOL_1223 [AJC94522.1]
  CVOL_1207 (WaaV) [AJC94507.1]
  CVOL_0295 [AJC93639.1]
  CVOL_1220 [AJC94519.1]
GT2+GT2
  CVOL_1224 [AJC94523.1]
GT2+GT32
  CVOL_1222 [AJC94521.1]
GT4
  CVOL_1230 (PglH) [AJC94529.1]
  CVOL_1231 (PglJ) [AJC94530.1]
  CVOL_1233 (PglA) [AJC94532.1]
GT9
  CVOL_1206 (WaaF) [AJC94506.1]
  CVOL_1226 (WaaC) [AJC94525.1]
GT19
  CVOL_1356 (LpxB) [AJC94650.1]
GT28
  CVOL_0740 (MurG) [AJC94049.1]
GT30
  CVOL_0972 (KdtA) [AJC94277.1]
GT51
  CVOL_1048 (PbpA) [AJC94352.1]
  CVOL_1485 (PbpB) [AJC94768.1]
GT66
  CVOL_1232 (PglB) [AJC94531.1]
GT107+GT107
  CVOL_0312 (KpsC) [AJC93656.1]
GT119
  CVOL_0602 (RodA) [AJC93913.1]
  CVOL_0528 (FtsW) [AJC93855.1]
GTnc
  CVOL_0292 [AJC93636.1]
  CVOL_1307 (PseG) [AJC94602.1]
CE11
  CVOL_0211 (LpxC) [AJC93557.1]

This is Campylobacter volucris LMG 24379.